RNA polymerase in Tropicibacter oceani YMD87

Genome GCF_029958925.1 (Alphaproteobacteria); 6 of 16 orthologous groups present.

- RpoA, DNA-directed RNA polymerase, alpha subunit/40 kD subunit (COG0202): QF118_RS06800 (WP_282301876.1, 338 aa)
- RpoB, DNA-directed RNA polymerase, beta subunit/140 kD subunit (COG0085): QF118_RS06590 (WP_282301838.1, 1378 aa)
- RpoC, DNA-directed RNA polymerase, beta' subunit/160 kD subunit (COG0086): QF118_RS06595 (WP_282301839.1, 1415 aa)
- RpoD, DNA-directed RNA polymerase, sigma subunit (sigma70/sigma32) (COG0568): QF118_RS07485 (WP_282302001.1, 292 aa), QF118_RS15985 (WP_282300047.1, 298 aa), QF118_RS18260 (WP_282300465.1, 660 aa)
- RpoE, DNA-directed RNA polymerase specialized sigma subunit, sigma24 family (COG1595): QF118_RS01115 (WP_317133890.1, 185 aa), QF118_RS08525 (WP_282302201.1, 269 aa), QF118_RS08535 (WP_282302203.1, 183 aa), QF118_RS08635 (WP_282302436.1, 195 aa), QF118_RS15345 (WP_282299920.1, 183 aa)
- RpoZ, DNA-directed RNA polymerase, subunit K/omega (COG1758): QF118_RS05190 (WP_282301582.1, 117 aa)
Not found in this genome: RpoE (COG3343), RpoEps (COG5503), RpoF (COG1460), RpoN (COG1508), FliA (COG1191), RPB5 (COG2012), RPB7 (COG1095), RPB9 (COG1594), RPB11 (COG1761), RPC10 (COG1996)
